# Sobic.001G002500 targets (part 1 of 3)

Organism: Sorghum bicolor
Source: PlantRegMap
Method: promoter scan with the factor's binding motif, no further support

Genes with the motif in their promoter (3991):
Sobic.002G097200 Sobic.005G042100 Sobic.007G062700 Sobic.007G031400 Sobic.005G089300 Sobic.003G403300 Sobic.002G147400 Sobic.002G154100 Sobic.006G266850 Sobic.001G527700 Sobic.010G107400 Sobic.007G017500 Sobic.005G100200 Sobic.001G490900 Sobic.002G382400 Sobic.002G271900 Sobic.010G108800 Sobic.001G141700 Sobic.010G000100 Sobic.005G068500 Sobic.003G243900 Sobic.006G065200 Sobic.004G305100 Sobic.002G256800 Sobic.009G250900
Sobic.007G181701 Sobic.009G007600 Sobic.006G069100 Sobic.008G159400 Sobic.009G066900 Sobic.007G224900 Sobic.004G188900 Sobic.004G007100 Sobic.002G273400 Sobic.003G243000 Sobic.004G193100 Sobic.001G185000 Sobic.008G098600 Sobic.002G274900 Sobic.009G190300 Sobic.007G196700 Sobic.001G311601 Sobic.008G065300 Sobic.003G061600 Sobic.005G110550 Sobic.004G185500 Sobic.004G016700 Sobic.001G030300 Sobic.010G175400 Sobic.002G171400
Sobic.002G133300 Sobic.009G189800 Sobic.006G016200 Sobic.008G136000 Sobic.010G052000 Sobic.007G005400 Sobic.002G100300 Sobic.002G018000 Sobic.004G092350 Sobic.010G009400 Sobic.005G162500 Sobic.009G196100 Sobic.003G076001 Sobic.010G053900 Sobic.001G319700 Sobic.005G133600 Sobic.008G126700 Sobic.003G072900 Sobic.005G028200 Sobic.005G171900 Sobic.010G101400 Sobic.007G209300 Sobic.001G498600 Sobic.001G399800 Sobic.001G354000
Sobic.009G029600 Sobic.010G259400 Sobic.007G225900 Sobic.007G094000 Sobic.003G102100 Sobic.002G060700 Sobic.008G154200 Sobic.002G033900 Sobic.006G242300 Sobic.006G189200 Sobic.002G004800 Sobic.002G227500 Sobic.001G305400 Sobic.004G271500 Sobic.008G137800 Sobic.004G329500 Sobic.010G045300 Sobic.001G535800 Sobic.007G015900 Sobic.003G110866 Sobic.008G168700 Sobic.010G061500 Sobic.001G376501 Sobic.008G033800 Sobic.001G052800
Sobic.K002400 Sobic.007G027400 Sobic.009G066400 Sobic.004G206700 Sobic.002G197800 Sobic.002G185200 Sobic.008G173800 Sobic.002G106900 Sobic.007G188200 Sobic.010G224900 Sobic.005G099200 Sobic.002G357700 Sobic.001G326500 Sobic.003G272200 Sobic.003G144800 Sobic.008G081150 Sobic.001G185900 Sobic.010G050000 Sobic.002G179100 Sobic.003G362600 Sobic.002G274400 Sobic.002G217133 Sobic.001G407000 Sobic.009G249800 Sobic.002G027800
Sobic.003G307801 Sobic.010G193800 Sobic.009G083900 Sobic.009G255000 Sobic.001G188800 Sobic.003G309050 Sobic.004G027700 Sobic.002G007000 Sobic.002G390600 Sobic.001G261428 Sobic.002G295100 Sobic.001G081000 Sobic.007G088700 Sobic.004G196200 Sobic.005G014950 Sobic.004G052700 Sobic.004G280100 Sobic.003G433600 Sobic.010G221200 Sobic.010G174100 Sobic.009G196001 Sobic.004G180900 Sobic.003G416300 Sobic.002G105350 Sobic.009G047900
Sobic.001G255600 Sobic.009G232000 Sobic.004G193350 Sobic.010G024900 Sobic.001G105300 Sobic.004G137801 Sobic.003G049200 Sobic.007G015600 Sobic.001G279000 Sobic.001G125800 Sobic.008G178500 Sobic.010G113900 Sobic.002G077900 Sobic.010G131101 Sobic.007G082700 Sobic.003G123800 Sobic.002G213050 Sobic.003G207100 Sobic.001G143600 Sobic.005G065100 Sobic.002G274000 Sobic.002G020700 Sobic.001G412001 Sobic.001G413900 Sobic.004G132700
Sobic.010G110800 Sobic.003G231100 Sobic.010G021401 Sobic.005G024700 Sobic.007G069101 Sobic.001G205600 Sobic.004G026900 Sobic.009G170100 Sobic.006G114100 Sobic.006G268000 Sobic.003G062600 Sobic.010G064050 Sobic.006G259800 Sobic.001G171500 Sobic.006G219900 Sobic.001G018350 Sobic.003G423100 Sobic.003G338500 Sobic.001G102700 Sobic.008G180600 Sobic.010G077250 Sobic.004G066200 Sobic.003G314500 Sobic.001G307900 Sobic.005G165100
Sobic.010G201200 Sobic.001G123900 Sobic.009G007300 Sobic.004G144800 Sobic.001G027000 Sobic.003G315332 Sobic.005G151900 Sobic.001G436100 Sobic.001G410900 Sobic.010G174700 Sobic.010G090800 Sobic.005G127500 Sobic.002G160600 Sobic.010G146800 Sobic.005G206601 Sobic.002G388400 Sobic.002G300800 Sobic.008G188950 Sobic.001G339801 Sobic.003G091550 Sobic.009G236300 Sobic.002G209200 Sobic.002G272350 Sobic.004G251701 Sobic.008G120132
Sobic.002G035500 Sobic.005G139300 Sobic.001G495000 Sobic.002G139800 Sobic.002G329900 Sobic.002G061600 Sobic.009G008200 Sobic.005G123000 Sobic.005G189300 Sobic.001G047100 Sobic.003G316350 Sobic.001G540900 Sobic.004G088800 Sobic.003G214300 Sobic.009G125700 Sobic.002G026200 Sobic.006G118150 Sobic.008G155400 Sobic.009G215901 Sobic.001G223000 Sobic.007G076300 Sobic.009G141500 Sobic.001G497300 Sobic.001G314300 Sobic.001G409850
Sobic.010G058900 Sobic.003G072200 Sobic.010G167200 Sobic.001G035700 Sobic.009G081900 Sobic.008G104300 Sobic.002G156400 Sobic.008G154500 Sobic.006G246900 Sobic.004G064400 Sobic.010G043300 Sobic.004G066100 Sobic.003G438900 Sobic.003G319400 Sobic.010G189300 Sobic.009G130400 Sobic.002G101700 Sobic.008G163900 Sobic.007G188001 Sobic.004G176950 Sobic.003G183100 Sobic.001G467300 Sobic.001G068600 Sobic.009G043000 Sobic.003G386000
Sobic.008G039000 Sobic.002G082900 Sobic.009G199601 Sobic.K010000 Sobic.002G324400 Sobic.003G438500 Sobic.001G544400 Sobic.001G363000 Sobic.005G122850 Sobic.003G350100 Sobic.001G242350 Sobic.004G023500 Sobic.010G255400 Sobic.003G180200 Sobic.006G280600 Sobic.006G084600 Sobic.002G054901 Sobic.010G027400 Sobic.004G163100 Sobic.007G087300 Sobic.009G204601 Sobic.010G091333 Sobic.002G357300 Sobic.005G011000 Sobic.005G210600
Sobic.006G163700 Sobic.003G214900 Sobic.003G115332 Sobic.008G001700 Sobic.004G020401 Sobic.008G106000 Sobic.005G080400 Sobic.007G024200 Sobic.008G030501 Sobic.003G216232 Sobic.005G133266 Sobic.005G209800 Sobic.001G541100 Sobic.002G091600 Sobic.005G095900 Sobic.006G244200 Sobic.010G034200 Sobic.002G420700 Sobic.008G091100 Sobic.004G163700 Sobic.003G277600 Sobic.001G541700 Sobic.007G199700 Sobic.007G156500 Sobic.003G325900
Sobic.006G183301 Sobic.003G014400 Sobic.007G052900 Sobic.004G090300 Sobic.007G024400 Sobic.010G100700 Sobic.002G426700 Sobic.003G038600 Sobic.004G046600 Sobic.002G124766 Sobic.009G235801 Sobic.002G180000 Sobic.005G060766 Sobic.001G330100 Sobic.007G083000 Sobic.005G157400 Sobic.009G133000 Sobic.001G529000 Sobic.005G133500 Sobic.001G154000 Sobic.001G150066 Sobic.001G288100 Sobic.001G414100 Sobic.002G105700 Sobic.010G115200
Sobic.002G037800 Sobic.002G066300 Sobic.007G218900 Sobic.002G385601 Sobic.004G116900 Sobic.002G365900 Sobic.001G183666 Sobic.009G171900 Sobic.005G170700 Sobic.007G125300 Sobic.001G216400 Sobic.009G114300 Sobic.008G172900 Sobic.003G433000 Sobic.008G148101 Sobic.002G136400 Sobic.003G144950 Sobic.009G013400 Sobic.007G214175 Sobic.007G107950 Sobic.002G186600 Sobic.002G251200 Sobic.007G127200 Sobic.003G209600 Sobic.008G106301
Sobic.010G063801 Sobic.009G002000 Sobic.001G407100 Sobic.005G030700 Sobic.001G308700 Sobic.004G118100 Sobic.003G322532 Sobic.003G244300 Sobic.002G042400 Sobic.006G146500 Sobic.002G073200 Sobic.009G152350 Sobic.008G055300 Sobic.008G152000 Sobic.002G126800 Sobic.010G280000 Sobic.010G053600 Sobic.001G370400 Sobic.002G064700 Sobic.K008000 Sobic.007G097550 Sobic.001G337200 Sobic.002G428800 Sobic.010G263001 Sobic.005G166000
Sobic.001G063100 Sobic.006G044301 Sobic.001G434200 Sobic.005G116200 Sobic.002G404400 Sobic.010G276100 Sobic.003G254850 Sobic.005G116100 Sobic.006G215950 Sobic.003G052700 Sobic.009G160700 Sobic.002G189600 Sobic.003G075901 Sobic.004G142700 Sobic.002G052400 Sobic.007G152101 Sobic.001G331800 Sobic.005G134501 Sobic.003G322600 Sobic.003G037200 Sobic.003G066400 Sobic.001G072300 Sobic.007G012900 Sobic.008G129200 Sobic.009G244450
Sobic.003G111300 Sobic.001G213150 Sobic.002G325100 Sobic.005G201501 Sobic.008G113800 Sobic.007G148000 Sobic.002G164866 Sobic.002G180732 Sobic.010G042000 Sobic.008G043400 Sobic.004G097500 Sobic.004G348100 Sobic.003G354850 Sobic.002G033100 Sobic.005G132000 Sobic.007G128600 Sobic.002G037200 Sobic.001G340100 Sobic.007G182000 Sobic.010G064700 Sobic.004G023600 Sobic.005G095700 Sobic.008G056350 Sobic.008G135000 Sobic.002G371400
Sobic.001G186500 Sobic.005G023000 Sobic.004G042700 Sobic.002G288900 Sobic.005G016550 Sobic.003G218200 Sobic.001G330700 Sobic.004G321400 Sobic.004G203100 Sobic.010G150200 Sobic.007G183400 Sobic.002G358000 Sobic.007G198500 Sobic.010G057000 Sobic.009G002400 Sobic.004G212350 Sobic.005G036900 Sobic.006G174050 Sobic.005G028300 Sobic.009G018600 Sobic.001G090700 Sobic.001G316100 Sobic.004G223100 Sobic.002G213900 Sobic.002G208400
Sobic.010G064200 Sobic.009G036800 Sobic.002G129900 Sobic.003G153000 Sobic.002G105101 Sobic.001G238600 Sobic.002G114800 Sobic.003G189800 Sobic.006G216100 Sobic.005G164700 Sobic.001G221400 Sobic.002G342800 Sobic.005G048300 Sobic.002G029000 Sobic.007G220500 Sobic.004G342800 Sobic.008G150200 Sobic.003G267200 Sobic.001G025201 Sobic.003G004300 Sobic.004G086150 Sobic.005G059400 Sobic.002G014900 Sobic.003G116850 Sobic.010G136400
Sobic.009G004300 Sobic.006G038000 Sobic.006G058100 Sobic.008G058400 Sobic.008G047700 Sobic.008G025200 Sobic.009G170400 Sobic.002G166900 Sobic.001G150600 Sobic.001G034000 Sobic.006G274500 Sobic.009G063700 Sobic.003G024700 Sobic.004G223600 Sobic.010G236100 Sobic.003G041801 Sobic.005G035300 Sobic.001G032200 Sobic.005G058100 Sobic.003G014832 Sobic.010G195450 Sobic.003G185900 Sobic.002G019500 Sobic.001G284700 Sobic.001G222150
Sobic.003G039000 Sobic.002G179800 Sobic.005G145201 Sobic.002G413400 Sobic.003G402200 Sobic.005G182000 Sobic.006G023000 Sobic.009G112000 Sobic.004G313700 Sobic.001G540400 Sobic.009G176366 Sobic.009G110200 Sobic.002G357950 Sobic.002G123750 Sobic.008G132550 Sobic.005G043700 Sobic.006G216700 Sobic.001G464200 Sobic.002G428301 Sobic.007G019200 Sobic.010G252700 Sobic.002G016700 Sobic.003G080800 Sobic.010G167100 Sobic.009G185601
Sobic.002G181600 Sobic.009G223100 Sobic.007G005850 Sobic.004G126900 Sobic.002G055100 Sobic.003G430400 Sobic.007G014200 Sobic.003G213100 Sobic.007G065800 Sobic.001G384900 Sobic.001G444800 Sobic.001G279300 Sobic.004G014600 Sobic.001G221000 Sobic.010G027000 Sobic.004G216001 Sobic.008G138400 Sobic.001G484000 Sobic.001G261900 Sobic.004G050400 Sobic.009G055200 Sobic.004G352301 Sobic.006G260101 Sobic.004G182201 Sobic.001G388900
Sobic.004G203150 Sobic.009G218700 Sobic.001G365332 Sobic.002G061732 Sobic.001G453000 Sobic.010G108401 Sobic.001G013500 Sobic.009G025200 Sobic.006G273500 Sobic.006G114500 Sobic.004G343000 Sobic.001G495148 Sobic.002G390200 Sobic.008G014900 Sobic.010G182900 Sobic.006G062000 Sobic.008G005300 Sobic.008G017600 Sobic.010G046100 Sobic.001G094600 Sobic.003G146600 Sobic.003G368800 Sobic.001G380700 Sobic.002G060200 Sobic.004G314500
Sobic.001G130800 Sobic.004G293800 Sobic.002G265166 Sobic.002G262700 Sobic.008G133000 Sobic.001G315100 Sobic.004G244300 Sobic.002G183750 Sobic.001G223300 Sobic.002G185100 Sobic.008G018300 Sobic.001G094700 Sobic.008G106500 Sobic.002G366200 Sobic.008G093000 Sobic.002G207700 Sobic.008G077400 Sobic.001G022100 Sobic.004G168900 Sobic.003G109900 Sobic.005G028100 Sobic.004G355101 Sobic.003G209000 Sobic.007G106500 Sobic.003G336600
Sobic.001G070200 Sobic.003G048200 Sobic.002G115000 Sobic.010G097400 Sobic.003G049500 Sobic.010G271400 Sobic.001G531500 Sobic.004G210601 Sobic.008G153801 Sobic.004G001900 Sobic.010G034500 Sobic.008G170900 Sobic.003G089801 Sobic.007G069700 Sobic.009G206100 Sobic.008G152500 Sobic.010G262650 Sobic.008G131800 Sobic.003G217632 Sobic.006G266100 Sobic.007G217500 Sobic.009G194000 Sobic.002G395801 Sobic.007G097900 Sobic.007G039001
Sobic.004G046300 Sobic.003G435600 Sobic.002G253300 Sobic.003G313100 Sobic.010G068100 Sobic.008G017850 Sobic.K004500 Sobic.005G198600 Sobic.003G179100 Sobic.003G193500 Sobic.004G089901 Sobic.002G343200 Sobic.007G070900 Sobic.002G305600 Sobic.001G451100 Sobic.002G366700 Sobic.002G204200 Sobic.003G402000 Sobic.007G039400 Sobic.008G170500 Sobic.005G204800 Sobic.010G247400 Sobic.004G027100 Sobic.008G154000 Sobic.001G362701
Sobic.001G042000 Sobic.001G153900 Sobic.010G109450 Sobic.002G275200 Sobic.009G014266 Sobic.004G022100 Sobic.004G071050 Sobic.001G154300 Sobic.006G083100 Sobic.001G371400 Sobic.008G114500 Sobic.008G042100 Sobic.005G110484 Sobic.010G188500 Sobic.002G192200 Sobic.001G530900 Sobic.006G127350 Sobic.003G374850 Sobic.004G084400 Sobic.003G321700 Sobic.002G128750 Sobic.004G021100 Sobic.005G210350 Sobic.006G147101 Sobic.003G285101
Sobic.004G294600 Sobic.005G133350 Sobic.007G097000 Sobic.004G125100 Sobic.006G223800 Sobic.003G140900 Sobic.008G144500 Sobic.006G187401 Sobic.003G164600 Sobic.005G008101 Sobic.K009600 Sobic.010G123800 Sobic.004G019200 Sobic.004G242850 Sobic.010G237800 Sobic.001G516600 Sobic.002G349000 Sobic.001G244700 Sobic.001G166300 Sobic.008G170600 Sobic.001G335201 Sobic.002G293400 Sobic.003G232332 Sobic.001G420700 Sobic.005G078600
Sobic.001G523700 Sobic.010G130700 Sobic.004G227500 Sobic.005G025500 Sobic.008G005700 Sobic.002G355100 Sobic.008G163500 Sobic.002G269500 Sobic.006G215700 Sobic.009G031300 Sobic.003G275501 Sobic.005G056500 Sobic.005G009600 Sobic.009G052901 Sobic.002G053200 Sobic.002G278600 Sobic.003G270300 Sobic.001G216600 Sobic.002G039700 Sobic.002G118500 Sobic.006G000200 Sobic.005G072100 Sobic.007G052300 Sobic.005G164500 Sobic.004G102750
Sobic.006G271900 Sobic.010G082900 Sobic.004G254600 Sobic.006G280250 Sobic.002G056500 Sobic.004G228100 Sobic.004G166600 Sobic.001G255450 Sobic.004G233000 Sobic.002G096600 Sobic.004G312600 Sobic.005G226500 Sobic.006G107000 Sobic.006G075350 Sobic.001G326000 Sobic.006G249000 Sobic.001G245100 Sobic.003G406900 Sobic.010G261000 Sobic.006G085500 Sobic.009G093400 Sobic.003G068500 Sobic.010G279200 Sobic.010G027800 Sobic.001G400500
Sobic.004G258000 Sobic.010G092700 Sobic.002G408800 Sobic.002G323400 Sobic.004G351932 Sobic.004G048900 Sobic.003G024000 Sobic.004G332800 Sobic.009G079700 Sobic.008G065932 Sobic.001G260701 Sobic.003G365300 Sobic.007G181500 Sobic.006G038100 Sobic.006G059900 Sobic.008G034600 Sobic.003G127400 Sobic.001G113200 Sobic.002G212700 Sobic.005G036600 Sobic.010G034300 Sobic.005G069500 Sobic.003G099900 Sobic.003G045400 Sobic.001G016000
Sobic.002G029200 Sobic.007G054800 Sobic.003G178200 Sobic.006G250000 Sobic.009G199001 Sobic.002G278500 Sobic.006G148200 Sobic.008G043600 Sobic.005G047500 Sobic.008G044450 Sobic.004G349550 Sobic.002G262600 Sobic.001G242600 Sobic.003G226900 Sobic.003G072566 Sobic.004G032400 Sobic.002G075600 Sobic.009G153333 Sobic.002G358500 Sobic.003G001901 Sobic.009G064600 Sobic.010G274200 Sobic.005G211400 Sobic.004G176500 Sobic.001G070300
Sobic.001G100501 Sobic.010G097200 Sobic.009G082700 Sobic.008G051100 Sobic.005G017150 Sobic.009G208500 Sobic.004G014500 Sobic.008G088600 Sobic.008G164300 Sobic.005G178550 Sobic.005G076800 Sobic.007G181600 Sobic.004G039500 Sobic.004G221500 Sobic.001G366900 Sobic.010G192600 Sobic.007G127800 Sobic.010G026925 Sobic.006G080100 Sobic.002G011100 Sobic.002G329700 Sobic.002G257750 Sobic.004G135200 Sobic.010G256500 Sobic.003G007000
Sobic.002G325700 Sobic.008G191850 Sobic.007G157900 Sobic.001G409800 Sobic.002G225000 Sobic.004G351866 Sobic.003G235200 Sobic.007G006400 Sobic.001G091400 Sobic.004G295700 Sobic.002G009401 Sobic.005G080050 Sobic.003G420000 Sobic.003G073620 Sobic.010G190700 Sobic.002G181400 Sobic.010G112700 Sobic.003G163900 Sobic.002G403200 Sobic.002G421300 Sobic.010G060600 Sobic.002G054400 Sobic.003G102000 Sobic.008G175300 Sobic.001G398300
Sobic.006G277750 Sobic.002G186100 Sobic.003G287100 Sobic.001G243800 Sobic.004G041500 Sobic.002G122800 Sobic.004G173300 Sobic.010G006000 Sobic.002G196350 Sobic.007G013601 Sobic.006G207900 Sobic.002G310200 Sobic.003G404800 Sobic.003G047400 Sobic.010G065700 Sobic.002G215300 Sobic.K007100 Sobic.005G133100 Sobic.008G042250 Sobic.001G491500 Sobic.004G181200 Sobic.002G279200 Sobic.006G132600 Sobic.003G258200 Sobic.001G224000
Sobic.009G007700 Sobic.002G039900 Sobic.001G502400 Sobic.010G151900 Sobic.008G171500 Sobic.004G108001 Sobic.001G193800 Sobic.005G007000 Sobic.001G384000 Sobic.002G074700 Sobic.006G050800 Sobic.005G098800 Sobic.005G077600 Sobic.008G007400 Sobic.003G064400 Sobic.004G043750 Sobic.001G008900 Sobic.002G339900 Sobic.005G159500 Sobic.003G009600 Sobic.004G334900 Sobic.005G193400 Sobic.001G290300 Sobic.001G515100 Sobic.001G035100
Sobic.001G538600 Sobic.002G073700 Sobic.010G048000 Sobic.005G063700 Sobic.008G096150 Sobic.005G048250 Sobic.005G068600 Sobic.004G075800 Sobic.001G135950 Sobic.006G246700 Sobic.001G325600 Sobic.009G166900 Sobic.003G295200 Sobic.009G113500 Sobic.001G124600 Sobic.002G085800 Sobic.002G005000 Sobic.003G221900 Sobic.004G027800 Sobic.002G359100 Sobic.008G002400 Sobic.003G092200 Sobic.007G178700 Sobic.001G253600 Sobic.003G016300
Sobic.010G229400 Sobic.002G089700 Sobic.009G173300 Sobic.004G088600 Sobic.007G173150 Sobic.006G155500 Sobic.010G165500 Sobic.004G156800 Sobic.001G191400 Sobic.010G118500 Sobic.010G253100 Sobic.009G255400 Sobic.002G238400 Sobic.003G407600 Sobic.001G088300 Sobic.005G026900 Sobic.009G163900 Sobic.010G148600 Sobic.004G296400 Sobic.002G225200 Sobic.006G215900 Sobic.010G200800 Sobic.002G254500 Sobic.003G079775 Sobic.003G097500
Sobic.010G024600 Sobic.005G207100 Sobic.002G361900 Sobic.007G172600 Sobic.001G351100 Sobic.002G369701 Sobic.010G166100 Sobic.010G235900 Sobic.005G157733 Sobic.001G176700 Sobic.005G005300 Sobic.002G314000 Sobic.006G118500 Sobic.010G103700 Sobic.009G110500 Sobic.010G035801 Sobic.002G143700 Sobic.002G413600 Sobic.002G385000 Sobic.006G003300 Sobic.004G247900 Sobic.010G090000 Sobic.001G265200 Sobic.003G089400 Sobic.010G102800
Sobic.007G063600 Sobic.004G140850 Sobic.001G292000 Sobic.002G125400 Sobic.010G114900 Sobic.007G114700 Sobic.010G206700 Sobic.008G001200 Sobic.005G157100 Sobic.002G365400 Sobic.003G143600 Sobic.001G246001 Sobic.001G415100 Sobic.007G137100 Sobic.009G237100 Sobic.003G238400 Sobic.003G126600 Sobic.010G239900 Sobic.004G178800 Sobic.006G263900 Sobic.001G420400 Sobic.002G211800 Sobic.001G016201 Sobic.001G349400 Sobic.003G093100
Sobic.010G094700 Sobic.004G088700 Sobic.002G084600 Sobic.007G197300 Sobic.010G101350 Sobic.003G426800 Sobic.001G015000 Sobic.002G222300 Sobic.005G143000 Sobic.001G304900 Sobic.010G003700 Sobic.004G071100 Sobic.004G128500 Sobic.001G534132 Sobic.001G492600 Sobic.001G535000 Sobic.002G006401 Sobic.002G359800 Sobic.004G271300 Sobic.008G011400 Sobic.003G133800 Sobic.009G056900 Sobic.005G192200 Sobic.009G054800 Sobic.007G193400
Sobic.001G158200 Sobic.001G281500 Sobic.010G158700 Sobic.002G118200 Sobic.002G165900 Sobic.004G078400 Sobic.001G041800 Sobic.004G232300 Sobic.005G128800 Sobic.006G007450 Sobic.005G067933 Sobic.003G388000 Sobic.004G176200 Sobic.004G076732 Sobic.007G005800 Sobic.001G515700 Sobic.002G076866 Sobic.003G054500 Sobic.008G186300 Sobic.004G138400 Sobic.010G070200 Sobic.010G253901 Sobic.004G067300 Sobic.005G186400 Sobic.002G191500
Sobic.001G178100 Sobic.002G343300 Sobic.006G254900 Sobic.001G123800 Sobic.001G438100 Sobic.007G098900 Sobic.003G281000 Sobic.005G129501 Sobic.002G058300 Sobic.010G155901 Sobic.005G038100 Sobic.008G149200 Sobic.010G209900 Sobic.001G267701 Sobic.008G103900 Sobic.004G274500 Sobic.003G079400 Sobic.004G095300 Sobic.004G020700 Sobic.009G260650 Sobic.008G092000 Sobic.001G526000 Sobic.005G220740 Sobic.010G111700 Sobic.004G167500
Sobic.005G155600 Sobic.001G072100 Sobic.008G069901 Sobic.001G518900 Sobic.006G269800 Sobic.009G163100 Sobic.002G383050 Sobic.010G247800 Sobic.004G311600 Sobic.001G357900 Sobic.002G052000 Sobic.001G366500 Sobic.009G107200 Sobic.002G396000 Sobic.006G170700 Sobic.004G062900 Sobic.007G001500 Sobic.002G383500 Sobic.003G362900 Sobic.001G199566 Sobic.007G187900 Sobic.002G322000 Sobic.006G089000 Sobic.004G359300 Sobic.005G132501
Sobic.006G055800 Sobic.007G048101 Sobic.010G064000 Sobic.010G118300 Sobic.010G033700 Sobic.006G239400 Sobic.003G222800 Sobic.003G146400 Sobic.009G070950 Sobic.005G045700 Sobic.004G133000 Sobic.003G411300 Sobic.003G245201 Sobic.001G247300 Sobic.001G491900 Sobic.010G106601 Sobic.001G028000 Sobic.004G259000 Sobic.002G351000 Sobic.007G101900 Sobic.002G068600 Sobic.002G367800 Sobic.009G116832 Sobic.003G069601 Sobic.002G185900
Sobic.008G167401 Sobic.001G522500 Sobic.006G070032 Sobic.007G207600 Sobic.008G055000 Sobic.004G188000 Sobic.004G015550 Sobic.007G009400 Sobic.010G260000 Sobic.005G156800 Sobic.004G012800 Sobic.003G034250 Sobic.008G121240 Sobic.007G158400 Sobic.002G346250 Sobic.009G133400 Sobic.002G176900 Sobic.002G248400 Sobic.008G173300 Sobic.007G066816 Sobic.003G312000 Sobic.009G147600 Sobic.004G176400 Sobic.002G346900 Sobic.010G109400
Sobic.010G179400 Sobic.004G003401 Sobic.010G191900 Sobic.005G185300 Sobic.001G095100 Sobic.008G122100 Sobic.001G535100 Sobic.008G103200 Sobic.003G377100 Sobic.004G085600 Sobic.001G523400 Sobic.007G076500 Sobic.003G051200 Sobic.009G098200 Sobic.005G102500 Sobic.003G246000 Sobic.007G189600 Sobic.003G089650 Sobic.008G131900 Sobic.001G261521 Sobic.009G041100 Sobic.008G049100 Sobic.002G247900 Sobic.007G020400 Sobic.001G345000
Sobic.003G186350 Sobic.008G172800 Sobic.010G261300 Sobic.004G318700 Sobic.010G049600 Sobic.003G363700 Sobic.008G128600 Sobic.001G202900 Sobic.001G241150 Sobic.001G288601 Sobic.007G210700 Sobic.005G077466 Sobic.002G062300 Sobic.007G096600 Sobic.002G136100 Sobic.004G113400 Sobic.003G372100 Sobic.009G001500 Sobic.002G325500 Sobic.010G054800 Sobic.009G184100 Sobic.002G038300 Sobic.010G066500 Sobic.006G095700 Sobic.007G070400
Sobic.001G249233 Sobic.007G156101 Sobic.001G063300 Sobic.009G007200 Sobic.007G151650 Sobic.003G264000 Sobic.004G313200 Sobic.003G183200 Sobic.008G100100 Sobic.002G286200 Sobic.003G213700 Sobic.003G291050 Sobic.009G073500 Sobic.002G050000 Sobic.003G230500 Sobic.002G022100 Sobic.001G191700 Sobic.004G276166 Sobic.003G286100 Sobic.010G262400 Sobic.007G167800 Sobic.003G322300 Sobic.002G271800 Sobic.002G290300 Sobic.007G158200
Sobic.001G018000 Sobic.002G133150 Sobic.003G248000 Sobic.005G175150 Sobic.002G411800 Sobic.003G184732 Sobic.004G053500 Sobic.004G138200 Sobic.006G263700 Sobic.001G181900 Sobic.001G237100 Sobic.001G513100 Sobic.002G239900 Sobic.002G008701 Sobic.010G243200 Sobic.001G172200 Sobic.008G122250 Sobic.004G225000 Sobic.002G266200 Sobic.003G276200 Sobic.005G108900 Sobic.010G210200 Sobic.004G002100 Sobic.008G154100 Sobic.009G082550
Sobic.004G217300 Sobic.004G202600 Sobic.004G004800 Sobic.009G126800 Sobic.002G038733 Sobic.002G076400 Sobic.006G243300 Sobic.003G254900 Sobic.007G166400 Sobic.003G017300 Sobic.009G183800 Sobic.009G011700 Sobic.006G153200 Sobic.010G265500 Sobic.001G005400 Sobic.005G073200 Sobic.004G132800 Sobic.008G098230 Sobic.004G102000 Sobic.008G043450 Sobic.010G090850 Sobic.008G046600 Sobic.004G031800 Sobic.007G188100 Sobic.004G122100
Sobic.010G086700 Sobic.002G426501 Sobic.004G168432 Sobic.007G204100 Sobic.001G019200 Sobic.002G096501 Sobic.006G088500 Sobic.002G204800 Sobic.009G119100 Sobic.001G469966 Sobic.005G183100 Sobic.004G054000 Sobic.005G227300 Sobic.004G255200 Sobic.002G032800 Sobic.007G167000 Sobic.008G083400 Sobic.002G014032 Sobic.010G237900 Sobic.010G033500 Sobic.009G051301 Sobic.002G283600 Sobic.009G032500 Sobic.005G041200 Sobic.002G390700
Sobic.002G401800 Sobic.002G068800 Sobic.007G140200 Sobic.007G166701 Sobic.001G067500 Sobic.002G298201 Sobic.009G026400 Sobic.007G142700 Sobic.001G481300 Sobic.006G164500 Sobic.008G102850 Sobic.010G006900 Sobic.007G042900 Sobic.002G128101 Sobic.004G088900 Sobic.003G191400 Sobic.008G062200 Sobic.006G123900 Sobic.004G050300 Sobic.008G115600 Sobic.001G149100 Sobic.002G131400 Sobic.004G031600 Sobic.001G218701 Sobic.004G168366
